EMBL GEMs Hydrogenophaga intermedia S1: Threonine and Lysine Metabolism
Organism: Hydrogenophaga intermedia S1
13 reactions and 14 genes.
The model file names no subsystems; reactions are grouped by the subsystem or pathway that their identifiers have in BiGG, VMH, KEGG or MetaCyc, so a group may be only a fragment of its pathway.

- L-Aspartate 4-semialdehyde + NADP+ + Phosphate <=> 4-Phospho-L-aspartate + H+ + NADPH in the cytosol. Aspartate-semialdehyde dehydrogenase (EC 1.2.1.11), encoded by WP_009518818.1.
- L-Aspartate + ATP <=> 4-Phospho-L-aspartate + ADP in the cytosol. Aspartate kinase (EC 2.7.2.4), encoded by WP_009520119.1.
- L-Allo-threonine + NADP+ <=> L-2-Amino-3-oxobutanoate + H+ + NADPH in the cytosol. L-allo-threonine dehydrogenase (EC 1.1.1.381), encoded by WP_009516036.1.
- L-Aspartate 4-semialdehyde + Pyruvate => 2,3-Dihydrodipicolinate + H+ + 2 H2O in the cytosol. Dihydrodipicolinate synthase, encoded by WP_009517227.1.
- 2,3-Dihydrodipicolinate + H+ + NADPH => NADP+ + 2,3,4,5-Tetrahydrodipicolinate in the cytosol. Dihydrodipicolinate reductase (NADPH) (EC 1.3.1.26), encoded by WP_009516271.1.
- H2O + Succinyl-CoA + 2,3,4,5-Tetrahydrodipicolinate => CoA + N-Succinyl-2-L-amino-6-oxoheptanedioate in the cytosol. Tetrahydrodipicolinate succinylase (EC 2.3.1.117), encoded by WP_009515844.1.
- 2-Oxoglutarate + N-Succinyl-LL-2,6-diaminoheptanedioate <=> L-Glutamate + N-Succinyl-2-L-amino-6-oxoheptanedioate in the cytosol. Succinyldiaminopimelate transaminase (EC 2.6.1.17), encoded by WP_009515845.1.
- ATP + L-Homoserine => ADP + H+ + O-Phospho-L-homoserine in the cytosol. Homoserine kinase (EC 2.7.1.39), encoded by WP_009517202.1.
- H2O + O-Phospho-L-homoserine => Phosphate + L-Threonine in the cytosol. Threonine synthase (EC 4.2.3.1), encoded by WP_009520651.1.
- H2O + N-Succinyl-LL-2,6-diaminoheptanedioate => LL-2,6-Diaminoheptanedioate + Succinate in the cytosol. Succinyl-diaminopimelate desuccinylase (EC 3.5.1.18), encoded by WP_009515842.1 or WP_009519991.1.
- LL-2,6-Diaminoheptanedioate <=> Meso-2,6-Diaminoheptanedioate in the cytosol. Diaminopimelate epimerase (EC 5.1.1.7), encoded by WP_009519065.1.
- Meso-2,6-Diaminoheptanedioate + H+ => CO2 + L-Lysine in the cytosol. Diaminopimelate decarboxylase (EC 4.1.1.20), encoded by WP_009516448.1.
- H+ + L-Lysine => 1,5-Diaminopentane + CO2 in the cytosol. Lysine decarboxylase (EC 4.1.1.18), encoded by WP_009520291.1.

Genes: WP_009518818.1, WP_009520119.1, WP_009516036.1, WP_009516448.1, WP_009519065.1, WP_009516271.1, WP_009517227.1, WP_009517202.1, WP_009520291.1, WP_009515842.1, WP_009519991.1, WP_009515845.1, WP_009515844.1, WP_009520651.1